A KEGG organism pathway
Organism: Companilactobacillus allii (Prokaryotes > Bacteria > Bacilli > Companilactobacillus)
Projected from a reference pathway through KEGG orthologs, so not all of it need apply to this organism.
Only part of this genome's gene assignments is listed here.

Reaction sequence 1 (genes listed for only part of it):
1. 3-Methyl-2-oxobutanoic acid + Acetyl-CoA => alpha-Isopropylmalate. Reaction R01213.
2. alpha-Isopropylmalate <=> (2R,3S)-3-Isopropylmalate. alpha-Isopropylmalate <=> 2-Isopropylmaleate + H2O (R03968, EC 4.2.1.33). Catalysed by 3-isopropylmalate/(R)-2-methylmalate dehydratase small subunit: BTM29_01365. Then: (2R,3S)-3-Isopropylmalate <=> 2-Isopropylmaleate + H2O (R04001, EC 4.2.1.33). Catalysed by 3-isopropylmalate/(R)-2-methylmalate dehydratase small subunit: BTM29_01365.
3. (2R,3S)-3-Isopropylmalate => 4-Methyl-2-oxopentanoate. Reaction R04426 then R01652.

Further reactions:
- L-Threonine => 2-Oxobutanoate. L-Threonine <=> 2-Oxobutanoate + Ammonia (R00996, EC 4.3.1.19). Catalysed by threonine dehydratase: BTM29_03885.
- (R)-2-Methylmalate => 2-Methylmaleate. (R)-2-Methylmalate <=> 2-Methylmaleate + H2O (R03896, EC 4.2.1.35). Catalysed by 3-isopropylmalate/(R)-2-methylmalate dehydratase small subunit: BTM29_01365.
- 2-Methylmaleate => D-erythro-3-Methylmalate. 2-Methylmaleate + H2O <=> D-erythro-3-Methylmalate (R03898, EC 4.2.1.35). Catalysed by 3-isopropylmalate/(R)-2-methylmalate dehydratase small subunit: BTM29_01365.

Name of this pathway: Valine, leucine and isoleucine biosynthesis - Companilactobacillus allii
KEGG pathway lalw00290
Class: Metabolism > Amino acid metabolism

Modules complete in this genome:
- Leucine biosynthesis, 2-oxoisovalerate => 2-oxoisocaproate (M00432)
